FoxO signaling pathway - Chiloscyllium plagiosum (whitespotted bambooshark)
KEGG pathway cpla04068
Organism: Chiloscyllium plagiosum (whitespotted bambooshark) (Eukaryotes > Animals > other Vertebrates > Cartilaginous fishes)
Derived from the reference map by orthology, which does not show that the pathway is active here.
Class: Environmental Information Processing > Signal transduction

[Interactions and regulation (reference wiring, genes placed by orthology)]
tgfb2/tgfb3/122542842 [TGFB3] activates tgfbr1b/tgfbr2l/tgfbr2b.
tgfbr1b/tgfbr2l/tgfbr2b activates smad3b.
ADP activates stk11.
stk11 activates prkaa2/prkaa1/122554443 [PRKAB] and foxo1a group (foxo1a, foxo3b, foxo4, 122563482 [FOXO6]) by phosphorylation.
prkaa2/prkaa1/122554443 [PRKAB] activates foxo1a group by phosphorylation.
AMP activates stk11.
smad10a/smad4b activates smad3b.
mapk8a/mapk10/122556642 [JNK] activates foxo1a group by phosphorylation.
122548300 [STK4] activates foxo1a group by phosphorylation.
nlk2 inhibits foxo1a group by phosphorylation.
igf1 activates igf1ra.
igf1ra activates irs1/122547493 [IRS1]/122550450 [IRS2].
irs1/122547493 [IRS1]/122550450 [IRS2] activates pik3cd group (pik3cd, pik3cb, pik3r1, 122544358 [PIK3CA_B_D]).
pik3cd group activates Phosphatidylinositol-3,4,5-trisphosphate.
Phosphatidylinositol-3,4,5-trisphosphate activates 122560705 [PDPK1].
122560705 [PDPK1] activates chuk/ikbkb, akt1/122542840 [AKT]/122552657 [AKT] and sgk1 group (sgk1, sgk2a, sgk3, si:ch211-195b13.1) by phosphorylation.
sgk1 group inhibits foxo1a group by phosphorylation.
akt1/122542840 [AKT]/122552657 [AKT] activates chuk/ikbkb by phosphorylation.
akt1/122542840 [AKT]/122552657 [AKT] inhibits foxo1a group by phosphorylation.
chuk/ikbkb inhibits foxo1a group by phosphorylation.
chuk/ikbkb inhibits ptenb.
ptenb inhibits Phosphatidylinositol-3,4,5-trisphosphate by dephosphorylation.
122558059 [INS] activates 122565433 [INSR].
122565433 [INSR] activates irs1/122547493 [IRS1]/122550450 [IRS2].
setd7 inhibits foxo1a group by methylation.
L-Glutamate activates 122553027 [GRM1].
il6/122550242 [IL6] indirectly activates stat3.
stat3 activates foxo1a group.
il10 indirectly activates stat3.
122542245 [CSNK1E] activates foxo1a group by phosphorylation.
mapk11 group (mapk11, zgc:171775, 122561715 [P38], 122563201 [P38], 122563202 [P38]) activates foxo1a group by phosphorylation.
cdk2/122551295 [CDK2] inhibits foxo1a group by phosphorylation.
prmt1 activates foxo1a group by methylation.
usp7 inhibits foxo1a group.
foxo1a group induces expression of ccnb1 group (ccnb1, ccnb2, ccnb3, 122565379 [CCNB1]), ccnd1 group (ccnd1, ccnd2a, ccnd3, 122541966 [CCND1]), ccng2, cdkn2, 122552238 [CDKN2D], 122546714 [CDKN1A]/122559649 [CDKN1A], cdkn1bb, rbl2, plk1 group (plk1, plk2b, plk3, plk4), gadd45ga/122554776 [GADD45]/122565427 [GADD45], faslg/122554794 [TNFSF6]/122554795 [TNFSF6], 122556126 [TNFSF10]/122557200 [TNFSF10], 122544291 [BCL6]/122547380 [BCL6], bnip3/122553835 [BNIP3], gabarapa/gabarapl2, cat, sod2, atm, 122540559 [pckA]/122540774 [pckA], g6pc3/122539868 [G6PC]/122539870 [G6PC], il7r, klf2a, s1pr1/s1pr4, rag1/rag2 and fbxo25/fbxo32.
egf activates egfra.
egfra activates 122561952 [GRB2].
122561952 [GRB2] activates sos1/sos2.
sos1/sos2 activates nras group (nras, 122557741 [HRAS], 122542641 [KRAS], 122561572 [KRAS]).
nras group activates braf/raf1b.
braf/raf1b activates map2k1/map2k2a by phosphorylation.
map2k1/map2k2a activates mapk1 by phosphorylation.
mapk1 inhibits foxo1a group by phosphorylation.

[Genes]
pik3cd (122540433): phosphatidylinositol 4,5-bisphosphate 3-kinase catalytic subunit delta isoform [K00922; EC 2.7.1.153]
122544358: phosphatidylinositol 4,5-bisphosphate 3-kinase catalytic subunit alpha isoform isoform X1 [K00922; EC 2.7.1.153]
pik3cb (122555841): phosphatidylinositol 4,5-bisphosphate 3-kinase catalytic subunit beta isoform [K00922; EC 2.7.1.153]
122539868: glucose-6-phosphatase catalytic subunit 1-like [K01084; EC 3.1.3.9]
122539870: glucose-6-phosphatase catalytic subunit 1-like [K01084; EC 3.1.3.9]
g6pc3 (122539918): glucose-6-phosphatase 3 [K01084; EC 3.1.3.9]
ptenb (122561054): phosphatidylinositol 3,4,5-trisphosphate 3-phosphatase and dual-specificity protein phosphatase PTEN [K01110; EC 3.1.3.16, 3.1.3.48, 3.1.3.67]
122540559: phosphoenolpyruvate carboxykinase, cytosolic [GTP]-like [K01596; EC 4.1.1.32]
122540774: phosphoenolpyruvate carboxykinase, cytosolic [GTP]-like [K01596; EC 4.1.1.32]
cdk2 (122543338): cyclin-dependent kinase 2 isoform X1 [K02206; EC 2.7.11.22]
122551295: cyclin-dependent kinase 2-like isoform X1 [K02206; EC 2.7.11.22]
pik3r1 (122558110): phosphatidylinositol 3-kinase regulatory subunit alpha isoform X1 [K02649]
122557741: GTPase HRas [K02833]
sos1 (122553001): son of sevenless [K03099]
sos2 (122553582): son of sevenless homolog 2 isoform X1 [K03099]
cat (122557959): catalase [K03781; EC 1.11.1.6]
skp2 (122556303): S-phase kinase-associated protein 2 [K03875]
s1pr1 (122554517): sphingosine 1-phosphate receptor 1 [K04288]
s1pr4 (122565417): sphingosine 1-phosphate receptor 4 [K04293]
egf (122553658): pro-epidermal growth factor isoform X1 [K04357]
egfra (122549920): epidermal growth factor receptor-like isoform X1 [K04361; EC 2.7.10.1]
122561952: growth factor receptor-bound protein 2 [K04364]
braf (122559464): serine/threonine-protein kinase B-raf isoform X1 [K04365; EC 2.7.11.1]
raf1b (122558962): RAF proto-oncogene serine/threonine-protein kinase [K04366; EC 2.7.11.1]
map2k1 (122540870): dual specificity mitogen-activated protein kinase kinase 1 [K04368; EC 2.7.12.2]
map2k2a (122565176): dual specificity mitogen-activated protein kinase kinase 2 [K04369; EC 2.7.12.2]
mapk1 (122562831): mitogen-activated protein kinase 1 [K04371; EC 2.7.11.24]
tgfbr2l (122551670): TGF-beta receptor type-2 isoform X1 [K04388; EC 2.7.11.30]
tgfbr2b (122564406): TGF-beta receptor type-2 isoform X1 [K04388; EC 2.7.11.30]
faslg (122554602): tumor necrosis factor ligand superfamily member 6 [K04389]
122554794: tumor necrosis factor ligand superfamily member 6 [K04389]
122554795: tumor necrosis factor ligand superfamily member 6 [K04389]
122554776: growth arrest and DNA damage-inducible protein GADD45 alpha-like [K04402]
gadd45ga (122561793): growth arrest and DNA-damage-inducible, gamma a [K04402]
122565427: growth arrest and DNA damage-inducible protein GADD45 beta-like [K04402]
122548300: serine/threonine kinase 4 [K04411]
mapk8a (122541809): mitogen-activated protein kinase 8 isoform X1 [K04440; EC 2.7.11.24]
mapk10 (122552873): mitogen-activated protein kinase 10 isoform X1 [K04440; EC 2.7.11.24]
122556642: mitogen-activated protein kinase 9 isoform X1 [K04440; EC 2.7.11.24]
zgc:171775 (122558886): STKc_p38 domain-containing protein [K04441; EC 2.7.11.24]
122561715: mitogen-activated protein kinase 12-like [K04441; EC 2.7.11.24]
mapk11 (122561716): mitogen-activated protein kinase 11 isoform X1 [K04441; EC 2.7.11.24]
122563201: mitogen-activated protein kinase 13-like [K04441; EC 2.7.11.24]
122563202: mitogen-activated protein kinase 14 isoform X1 [K04441; EC 2.7.11.24]
122542840: RAC-beta serine/threonine-protein kinase [K04456; EC 2.7.11.1]
122552657: RAC-gamma serine/threonine-protein kinase isoform X1 [K04456; EC 2.7.11.1]
akt1 (122553568): RAC-alpha serine/threonine-protein kinase isoform X1 [K04456; EC 2.7.11.1]
chuk (122541851): inhibitor of nuclear factor kappa-B kinase subunit alpha isoform X1 [K04467; EC 2.7.11.10]
nlk2 (122563950): serine/threonine-protein kinase NLK [K04468; EC 2.7.11.24]
122542299: histone acetyltransferase p300-like [K04498; EC 2.3.1.48]
crebbpb (122560629): CREB-binding protein-like isoform X1 [K04498; EC 2.3.1.48]
smad10a (122544738): mothers against decapentaplegic homolog 4 isoform X1 [K04501]
smad4b (122564931): mothers against decapentaplegic homolog 4 [K04501]
122541966: G1/S-specific cyclin-D1 [K04503]
ccnd1 (122557612): G1/S-specific cyclin-D1 isoform X1 [K04503]
122558059: insulin [K04526]
122565433: insulin receptor-like isoform X1 [K04527; EC 2.7.10.1]
sod2 (122552931): superoxide dismutase [Mn], mitochondrial [K04564; EC 1.15.1.1]
122553027: metabotropic glutamate receptor 1-like [K04603]
tgfbr1b (122549325): TGF-beta receptor type-1b isoform X1 [K04674; EC 2.7.11.30]
cdkn2 (122564188): cyclin-dependent kinase 4 inhibitor B [K04685]
stat3 (122539855): signal transducer and activator of transcription 3 [K04692]
122556126: tumor necrosis factor ligand superfamily member 10 [K04721]
122557200: tumor necrosis factor ligand superfamily member 10 [K04721]
atm (122550707): serine-protein kinase ATM [K04728; EC 2.7.11.1]
il7r (122558012): interleukin 7 receptor [K05072]
igf1ra (122542552): insulin-like growth factor 1a receptor isoform X1 [K05087; EC 2.7.10.1]
122550242: interleukin 6 [K05405]
il6 (122550281): interleukin-6 [K05405]
il10 (122562970): interleukin-10 [K05443]
igf1 (122559407): insulin-like growth factor I isoform X1 [K05459]
ccnb1 (122558191): G2/mitotic-specific cyclin-B1 [K05868]
122565379: G2\/mitotic-specific cyclin-B1-like isoform X1 [K05868]
122560705: 3-phosphoinositide-dependent protein kinase 1-like isoform X1 [K06276; EC 2.7.11.1]
122552238: cyclin-dependent kinase inhibitor 2D [K06623]
cdkn1bb (122548044): cyclin-dependent kinase inhibitor 1Bb [K06624]
122546714: cyclin-dependent kinase inhibitor 1A [K06625]
122559649: cyclin-dependent kinase inhibitor 1A [K06625]
plk1 (122560724): serine/threonine-protein kinase PLK1 [K06631; EC 2.7.11.21]
mdm2 (122559328): E3 ubiquitin-protein ligase Mdm2 isoform X1 [K06643; EC 2.3.2.27]
122550450: insulin receptor substrate 2-like [K07187]
prkaa2 (122554386): 5'-AMP-activated protein kinase catalytic subunit alpha-2 [K07198; EC 2.7.11.31]
prkaa1 (122556377): 5'-AMP-activated protein kinase catalytic subunit alpha-1 [K07198; EC 2.7.11.31]
122554443: 5'-AMP-activated protein kinase subunit beta-2-like [K07199]
foxo1a (122550824): forkhead box protein O1-A [K07201]
ikbkb (122543166): inhibitor of nuclear factor kappa-B kinase subunit beta isoform X1 [K07209; EC 2.7.11.10]
stk11 (122565356): serine/threonine-protein kinase STK11 isoform X1 [K07298; EC 2.7.11.1]
122542641: GTPase HRas-like [K07827]
122561572: GTPase KRas isoform X1 [K07827]
nras (122563298): GTPase NRas [K07828]
gabarapa (122543386): GABA(A) receptor-associated protein a [K08341]
gabarapl2 (122558301): gamma-aminobutyric acid receptor-associated protein-like 2 [K08341]
plk2b (122549404): serine\/threonine-protein kinase PLK2b [K08861; EC 2.7.11.21]
plk3 (122554272): serine\/threonine-protein kinase PLK2-like [K08862; EC 2.7.11.21]
plk4 (122539391): serine\/threonine-protein kinase PLK4 isoform X1 [K08863; EC 2.7.11.21]
122542245: casein kinase I [K08960; EC 2.7.11.1]
122542941: forkhead box protein G1-like [K09385]
122552679: forkhead box protein G1-like [K09385]
foxg1a (122553983): forkhead box protein G1 [K09385]
foxo3b (122548433): forkhead box protein O3B [K09408]
ccng2 (122552559): cyclin-G2 [K10146]
ccnd2a (122561684): G1/S-specific cyclin-D2a isoform X1 [K10151]
ccnd3 (122563112): G1/S-specific cyclin-D3 [K10151]
fbxo25 (122541832): F-box only protein 25 isoform X1 [K10305]
fbxo32 (122549221): F-box only protein 32 [K10305]
rag1 (122558078): V(D)J recombination-activating protein 1 [K10628; EC 2.3.2.27]
rag2 (122558035): recombination-activating protein 2 [K10988]
sirt1 (122561006): NAD-dependent protein deacetylase sirtuin-1 [K11411; EC 2.3.1.286]
setd7 (122539362): histone-lysine N-methyltransferase SETD7 [K11431; EC 2.1.1.364]
prmt1 (122542126): protein arginine N-methyltransferase 1 [K11434; EC 2.1.1.319]
usp7 (122560841): ubiquitin carboxyl-terminal hydrolase 7 isoform X1 [K11838; EC 3.4.19.12]
foxo4 (122557369): forkhead box protein O1 [K12358]
sgk1 (122547699): serine/threonine-protein kinase Sgk1 isoform X1 [K13302; EC 2.7.11.1]
si:ch211-195b13.1 (122563524): STKc_SGK domain-containing protein isoform X1 [K13302; EC 2.7.11.1]
sgk2a (122560225): serine/threonine-protein kinase Sgk2 [K13303; EC 2.7.11.1]
sgk3 (122549434): serine/threonine-protein kinase Sgk3 isoform X1 [K13304; EC 2.7.11.1]
tgfb2 (122552812): transforming growth factor beta-2 proprotein isoform X1 [K13376]
122542842: transforming growth factor beta-3 [K13377]
tgfb3 (122555463): transforming growth factor beta-3 proprotein [K13377]
122553835: BCL2/adenovirus E1B 19 kDa protein-interacting protein 3-like isoform X1 [K15464]
bnip3 (122561387): BCL2/adenovirus E1B 19 kDa protein-interacting protein 3 [K15464]
122544291: B-cell lymphoma 6 protein homolog [K15618]
122547380: B-cell lymphoma 6 protein homolog [K15618]
122547493: insulin receptor substrate 1 [K16172]
irs1 (122556246): insulin receptor substrate 1 [K16172]
rbl2 (122558735): retinoblastoma-like protein 2 [K16332]
klf2a (122565072): Krueppel-like factor 2a [K17845]
122563482: forkhead box protein O3-like [K17847]
ccnb2 (122541009): G2/mitotic-specific cyclin-B2 [K21770]
ccnb3 (122557227): G2/mitotic-specific cyclin-B3 isoform X1 [K21771]
smad3b (122540896): mothers against decapentaplegic homolog 3b isoform X1 [K23605]
